Cellular respiration > tricarboxylic acid cycle > succinate dehydrogenase complex > components > iron-sulphur component SDH2
Oryza brachyantha, MapMan bin assignment (PLAZA 5.0)

Identifier: 2.3.6.1.2
Parent bin: Cellular respiration > tricarboxylic acid cycle > succinate dehydrogenase complex > components

Genes assigned to this bin (2):
- OB08G11580
- OB09G15280
